# Ankmy2
Organism: Mus musculus (translated from human by orthology)
Evidence: text mining, prediction, high-throughput screens or automatic expansion of pathway diagrams; not curated as such by hand
Identifier: Q3TPE9
Protein name: Ankyrin repeat and MYND domain-containing protein 2

Text-mined or predicted regulation:
1. Transcription factors without a cited paper, each regulates transcription of Ankmy2: Egr1, Ets1, Foxa1, Hnf4a, Runx1 [PAZAR, DoRothEA confidence D]; Ep300, Tfap2c [ENCODE-proximal]